One subsystem of EMBL GEMs Streptomyces sparsogenes ATCC 25498, a genome-scale metabolic model of Streptomyces sparsogenes ATCC 25498: 3 reactions and 3 genes.
The model file names no subsystems; reactions are grouped by the subsystem or pathway that their identifiers have in BiGG, VMH, KEGG or MetaCyc, so a group may be only a fragment of its pathway.

- Cyanate [extracellular space] + H+ [extracellular space] => Cyanate [cytosol] + H+ [cytosol]. Cyanate transport via proton symport, encoded by WP_079150953.1.
- D-Glucarate [extracellular space] + H+ [extracellular space] <=> D-Glucarate [cytosol] + H+ [cytosol]. D-glucarate transport via proton symport, reversible, encoded by WP_065962152.1.
- 3-hydroxycinnamic acid [extracellular space] + H+ [extracellular space] <=> 3-hydroxycinnamic acid [cytosol] + H+ [cytosol]. 3-hydroxycinnamic acid transport via proton symport, reversible, encoded by WP_065959907.1.

Subsystem: Putative Transporters